Histidine metabolism - Bradyrhizobium pachyrhizi
KEGG pathway bpah00340
Organism: Bradyrhizobium pachyrhizi (Prokaryotes > Bacteria > Alphaproteobacteria > Bradyrhizobium)
The steps and any description are KEGG's general ones. This genome's genes are matched to them by orthology.
Class: Metabolism > Amino acid metabolism

[Histidine biosynthesis, PRPP => histidine (module M00026, complete in this genome)]
1. 5-Phospho-alpha-D-ribose 1-diphosphate <=> 1-(5-Phospho-D-ribosyl)-ATP. 1-(5-Phospho-D-ribosyl)-ATP + Diphosphate <=> ATP + 5-Phospho-alpha-D-ribose 1-diphosphate (R01071, EC 2.4.2.17). Catalysed by ATP phosphoribosyltransferase: hisG (QA639_07350); ATP phosphoribosyltransferase regulatory subunit: QA639_07355.
2. 1-(5-Phospho-D-ribosyl)-ATP => Phosphoribosyl-AMP. 1-(5-Phospho-D-ribosyl)-ATP + H2O <=> Phosphoribosyl-AMP + Diphosphate (R04035, EC 3.6.1.31). Catalysed by phosphoribosyl-ATP pyrophosphohydrolase: hisE (QA639_38005), QA639_00930.
3. Phosphoribosyl-AMP => 5-(5-Phospho-D-ribosylaminoformimino)-1-(5-phosphoribosyl)-imidazole-4-carboxamide. Phosphoribosyl-AMP + H2O <=> 5-(5-Phospho-D-ribosylaminoformimino)-1-(5-phosphoribosyl)-imidazole-4-carboxamide (R04037, EC 3.5.4.19). Catalysed by phosphoribosyl-AMP cyclohydrolase: hisI (QA639_26855).
4. 5-(5-Phospho-D-ribosylaminoformimino)-1-(5-phosphoribosyl)-imidazole-4-carboxamide <=> N-(5'-Phospho-D-1'-ribulosylformimino)-5-amino-1-(5''-phospho-D-ribosyl)-4-imidazolecarboxamide (R04640, EC 5.3.1.16). Catalysed by phosphoribosylformimino-5-aminoimidazole carboxamide ribotide isomerase: hisA (QA639_00940).
5. N-(5'-Phospho-D-1'-ribulosylformimino)-5-amino-1-(5''-phospho-D-ribosyl)-4-imidazolecarboxamide => D-erythro-1-(Imidazol-4-yl)glycerol 3-phosphate. N-(5'-Phospho-D-1'-ribulosylformimino)-5-amino-1-(5''-phospho-D-ribosyl)-4-imidazolecarboxamide + L-Glutamine <=> D-erythro-1-(Imidazol-4-yl)glycerol 3-phosphate + 1-(5'-Phosphoribosyl)-5-amino-4-imidazolecarboxamide + L-Glutamate (R04558, EC 4.3.2.10). Catalysed by imidazole glycerol-phosphate synthase subunit HisF: hisF (QA639_00935); imidazole glycerol-phosphate synthase subunit HisH: hisH (QA639_00945).
6. D-erythro-1-(Imidazol-4-yl)glycerol 3-phosphate => 3-(Imidazol-4-yl)-2-oxopropyl phosphate. D-erythro-1-(Imidazol-4-yl)glycerol 3-phosphate <=> 3-(Imidazol-4-yl)-2-oxopropyl phosphate + H2O (R03457, EC 4.2.1.19). Catalysed by imidazoleglycerol-phosphate dehydratase: hisB (QA639_00955).
7. 3-(Imidazol-4-yl)-2-oxopropyl phosphate <=> L-Histidinol phosphate. L-Histidinol phosphate + 2-Oxoglutarate <=> 3-(Imidazol-4-yl)-2-oxopropyl phosphate + L-Glutamate (R03243, EC 2.6.1.9). Catalysed by histidinol-phosphate aminotransferase: hisC (QA639_34080), hisC (QA639_05520), hisC (QA639_08770).
8. L-Histidinol phosphate => L-Histidinol. L-Histidinol phosphate + H2O <=> L-Histidinol + Orthophosphate (R03013, EC 3.1.3.15). Catalysed by histidinol-phosphatase: hisN (QA639_36445).
9. L-Histidinol => L-Histidinal. L-Histidinol + NAD+ <=> L-Histidinal + NADH + H+ (R03012, EC 1.1.1.23). Catalysed by histidinol dehydrogenase: hisD (QA639_04575).
10. L-Histidinal => L-Histidine. L-Histidinal + H2O + NAD+ <=> L-Histidine + NADH + H+ (R01163, EC 1.1.1.23). Catalysed by histidinol dehydrogenase: hisD.

[Histidine degradation, histidine => N-formiminoglutamate => glutamate (module M00045, partly present)]
1. L-Histidine => Urocanate. L-Histidine <=> Urocanate + Ammonia (R01168, EC 4.3.1.3). Catalysed by histidine ammonia-lyase: hutH (QA639_17085).
2. Urocanate => 4-Imidazolone-5-propanoate. 4-Imidazolone-5-propanoate <=> Urocanate + H2O (R02914, EC 4.2.1.49). Catalysed by urocanate hydratase: QA639_17090.
3. 4-Imidazolone-5-propanoate => N-Formimino-L-glutamate. 4-Imidazolone-5-propanoate + H2O <=> N-Formimino-L-glutamate (R02288, EC 3.5.2.7). Catalysed by imidazolonepropionase: hutI (QA639_17080).
4. N-Formimino-L-glutamate => N-Formyl-L-glutamate. N-Formimino-L-glutamate + H2O <=> N-Formyl-L-glutamate + Ammonia (R02286, EC 3.5.3.13). Catalysed by formimidoylglutamate deiminase: QA639_17075.
5. N-Formyl-L-glutamate => L-Glutamate. Reaction R00525. No gene is listed for this step.

[Further reactions]
  L-Histidine => Hercynine. L-Histidine + 3 S-Adenosyl-L-methionine + H+ <=> Hercynine + 3 S-Adenosyl-L-homocysteine (R01169, EC 2.1.1.44). Catalysed by L-histidine Nalpha-methyltransferase: egtD (QA639_27840), egtD (QA639_37810).
  Imidazole-4-acetaldehyde => Imidazole-4-acetate. Imidazole-4-acetaldehyde + NAD+ + H2O <=> Imidazole-4-acetate + NADH + H+ (R04065, EC 1.2.1.3). Catalysed by aldehyde dehydrogenase (NAD+): QA639_06895, QA639_11660, QA639_12970, QA639_14560, QA639_14630.
  N-Methylhistamine => Methylimidazole acetaldehyde. N-Methylhistamine + H2O + Oxygen <=> Methylimidazole acetaldehyde + Ammonia + Hydrogen peroxide (R04674, EC 1.4.3.4). Catalysed by monoamine oxidase: QA639_01565, QA639_11990.

[Modules complete in this genome]
  Histidine biosynthesis, PRPP => histidine (M00026)
